A KEGG organism pathway
Organism: Bordetella flabilis (Prokaryotes > Bacteria > Betaproteobacteria > Bordetella)
Genes are placed on KEGG's reference pathway by orthology. The organism may not use every step.

Reactions
  Palmitoyl-CoA => Hexadecanoic acid. Palmitoyl-CoA + H2O <=> CoA + Hexadecanoic acid (R01274, EC 3.1.2.2, 3.1.2.-). Catalysed by acyl-CoA thioesterase I: BAU07_11495; acyl-CoA thioesterase: BAU07_06075.
  Stearoyl-CoA => Oleoyl-CoA. Stearoyl-CoA + 2 Ferrocytochrome b5 + Oxygen + 2 H+ <=> Oleoyl-CoA + 2 Ferricytochrome b5 + 2 H2O (R02222, EC 1.14.19.1). Catalysed by stearoyl-CoA desaturase (Delta-9 desaturase): BAU07_10030.
  Palmitoyl-CoA => Palmitoleoyl-CoA. Palmitoyl-CoA + 2 Ferrocytochrome b5 + Oxygen + 2 H+ <=> Palmitoleoyl-CoA + 2 Ferricytochrome b5 + 2 H2O (R12173, EC 1.14.19.1). Catalysed by stearoyl-CoA desaturase (Delta-9 desaturase): BAU07_10030.

The pathway described above: Biosynthesis of unsaturated fatty acids - Bordetella flabilis
KEGG pathway bfz01040
Class: Metabolism > Lipid metabolism
